# Protein translocation > nucleus > nucleocytoplasmic transport > nuclear pore complex (NPC) > inner ring

Organism: Prasinoderma coloniale
Source: MapMan bin assignment (PLAZA 5.0)

Protein translocation > nucleus > nucleocytoplasmic transport > nuclear pore complex (NPC) > inner ring > scaffold nucleoporin (NUP155) (1):
PRCOL_00002396

Identifier: 23.5.1.1.2
Parent bin: Protein translocation > nucleus > nucleocytoplasmic transport > nuclear pore complex (NPC)
Child terms with annotated genes: Protein translocation > nucleus > nucleocytoplasmic transport > nuclear pore complex (NPC) > inner ring > scaffold nucleoporin (NUP155) (1)
